# Protein biosynthesis > aminoacyl-tRNA synthetase activities

Organism: Eragrostis curvula
Source: MapMan bin assignment (PLAZA 5.0)

Protein biosynthesis > aminoacyl-tRNA synthetase activities > alanine-tRNA ligase (4):
EJB05_22924, EJB05_22956, EJB05_45463, EJB05_52873

Protein biosynthesis > aminoacyl-tRNA synthetase activities > histidine-tRNA ligase (5):
EJB05_07277, EJB05_33850, EJB05_44183, EJB05_44240, EJB05_45693

Protein biosynthesis > aminoacyl-tRNA synthetase activities > isoleucine-tRNA ligase (3):
EJB05_20310, EJB05_41693, EJB05_50743

Protein biosynthesis > aminoacyl-tRNA synthetase activities > leucine-tRNA ligase (4):
EJB05_18161 EJB05_31864 EJB05_48329 EJB05_50338

Protein biosynthesis > aminoacyl-tRNA synthetase activities > lysine-tRNA ligase (4):
EJB05_44248, EJB05_05832, EJB05_44187, EJB05_50578

Protein biosynthesis > aminoacyl-tRNA synthetase activities > methionine-tRNA ligase (4):
EJB05_07602, EJB05_18591, EJB05_22623, EJB05_38444

Protein biosynthesis > aminoacyl-tRNA synthetase activities > phenylalanine-tRNA ligase (1):
EJB05_01325

Protein biosynthesis > aminoacyl-tRNA synthetase activities > phenylalanine-tRNA ligase heterodimer (4):
EJB05_08290, EJB05_20146, EJB05_22639, EJB05_32291

Protein biosynthesis > aminoacyl-tRNA synthetase activities > proline-tRNA ligase (3):
EJB05_22236, EJB05_12847, EJB05_15054

Protein biosynthesis > aminoacyl-tRNA synthetase activities > serine-tRNA ligase (3):
EJB05_07690, EJB05_21946, EJB05_41989

Protein biosynthesis > aminoacyl-tRNA synthetase activities > threonine-tRNA ligase (4):
EJB05_08819 EJB05_15619 EJB05_15627 EJB05_19783

Protein biosynthesis > aminoacyl-tRNA synthetase activities > arginine-tRNA ligase (3):
EJB05_33450, EJB05_31397, EJB05_33401

Protein biosynthesis > aminoacyl-tRNA synthetase activities > tryptophan-tRNA ligase (4):
EJB05_01282, EJB05_07381, EJB05_17016, EJB05_48774

Protein biosynthesis > aminoacyl-tRNA synthetase activities > tyrosine-tRNA ligase (7):
EJB05_06904, EJB05_19799, EJB05_26205, EJB05_26219, EJB05_49271, EJB05_52349, EJB05_54774

Protein biosynthesis > aminoacyl-tRNA synthetase activities > valine-tRNA ligase (6):
EJB05_16085, EJB05_16109, EJB05_31666, EJB05_31918, EJB05_43820, EJB05_43855

Protein biosynthesis > aminoacyl-tRNA synthetase activities > asparagine-tRNA ligase (6):
EJB05_01968, EJB05_12568, EJB05_23625, EJB05_23631, EJB05_33907, EJB05_53507

Protein biosynthesis > aminoacyl-tRNA synthetase activities > aspartate-tRNA ligase (5):
EJB05_31482, EJB05_22374, EJB05_44272, EJB05_25301, EJB05_31481

Protein biosynthesis > aminoacyl-tRNA synthetase activities > cysteine-tRNA ligase (3):
EJB05_08050, EJB05_35872, EJB05_43946

Protein biosynthesis > aminoacyl-tRNA synthetase activities > glutamine-tRNA ligase (2):
EJB05_31101, EJB05_51187

Protein biosynthesis > aminoacyl-tRNA synthetase activities > glutamate-tRNA ligase (4):
EJB05_22473, EJB05_53222, EJB05_25452, EJB05_32348

Protein biosynthesis > aminoacyl-tRNA synthetase activities > glutamyl-tRNA-dependent amidotransferase complex (4):
EJB05_05369, EJB05_27160, GATA, GATC

Protein biosynthesis > aminoacyl-tRNA synthetase activities > glycine-tRNA ligase (5):
EJB05_38232, EJB05_46619, EJB05_46620, EJB05_47998, EJB05_54486

Identifier: 17.2
Parent bin: Protein biosynthesis
Child terms with annotated genes: Protein biosynthesis > aminoacyl-tRNA synthetase activities > alanine-tRNA ligase (4); Protein biosynthesis > aminoacyl-tRNA synthetase activities > histidine-tRNA ligase (5); Protein biosynthesis > aminoacyl-tRNA synthetase activities > isoleucine-tRNA ligase (3); Protein biosynthesis > aminoacyl-tRNA synthetase activities > leucine-tRNA ligase (4); Protein biosynthesis > aminoacyl-tRNA synthetase activities > lysine-tRNA ligase (4); Protein biosynthesis > aminoacyl-tRNA synthetase activities > methionine-tRNA ligase (4); Protein biosynthesis > aminoacyl-tRNA synthetase activities > phenylalanine-tRNA ligase (1); Protein biosynthesis > aminoacyl-tRNA synthetase activities > phenylalanine-tRNA ligase heterodimer (4); Protein biosynthesis > aminoacyl-tRNA synthetase activities > proline-tRNA ligase (3); Protein biosynthesis > aminoacyl-tRNA synthetase activities > serine-tRNA ligase (3); Protein biosynthesis > aminoacyl-tRNA synthetase activities > threonine-tRNA ligase (4); Protein biosynthesis > aminoacyl-tRNA synthetase activities > arginine-tRNA ligase (3); Protein biosynthesis > aminoacyl-tRNA synthetase activities > tryptophan-tRNA ligase (4); Protein biosynthesis > aminoacyl-tRNA synthetase activities > tyrosine-tRNA ligase (7); Protein biosynthesis > aminoacyl-tRNA synthetase activities > valine-tRNA ligase (6); Protein biosynthesis > aminoacyl-tRNA synthetase activities > asparagine-tRNA ligase (6); Protein biosynthesis > aminoacyl-tRNA synthetase activities > aspartate-tRNA ligase (5); Protein biosynthesis > aminoacyl-tRNA synthetase activities > cysteine-tRNA ligase (3); Protein biosynthesis > aminoacyl-tRNA synthetase activities > glutamine-tRNA ligase (2); Protein biosynthesis > aminoacyl-tRNA synthetase activities > glutamate-tRNA ligase (4); Protein biosynthesis > aminoacyl-tRNA synthetase activities > glutamyl-tRNA-dependent amidotransferase complex (4); Protein biosynthesis > aminoacyl-tRNA synthetase activities > glycine-tRNA ligase (5)
